Organism: Micromonospora sagamiensis. Proteins placed by automatic annotation (unreviewed entries).

Member: 3-hydroxyacyl-CoA dehydrogenase (EC 1.1.1.35). Genes: JD81_04089 (A0A562WLZ9)
  a (3S)-3-hydroxyacyl-CoA + NAD(+) = a 3-oxoacyl-CoA + NADH + H(+) [RHEA:22432]

Pathway: fatty acid beta-oxidation (lipid metabolism) in Micromonospora sagamiensis.
